Organism: Paenibacillus etheri. Proteins placed by automatic annotation (unreviewed entries).

Sub-pathway: UDP-alpha-D-glucuronate from UDP-alpha-D-glucose
Step 1 of 1: UDP-glucose 6-dehydrogenase (EC 1.1.1.22). Genes: UQ64_21835 (A0A0W1AUX5), UQ64_05110 (A0A0W1B4D3)
  UDP-alpha-D-glucose + 2 NAD(+) + H2O = UDP-alpha-D-glucuronate + 2 NADH + 3 H(+) [RHEA:23596]

Pathway: UDP-alpha-D-glucuronate biosynthesis (nucleotide-sugar biosynthesis) in Paenibacillus etheri.
